Organism: Oryza sativa Kitaake
Source: MapMan bin assignment (PLAZA 5.0)

Component NQO5 (1):
OsKitaake01g355800

Component NQO6/PSST (2):
OsKitaake01g305600, OsKitaake05g238800

Component NQO9/TYKY (1):
OsKitaake03g356500

MapMan bin: Cellular respiration > oxidative phosphorylation > NADH dehydrogenase complex > module Q (electron output)
Identifier: 2.4.1.2
Parent bin: Cellular respiration > oxidative phosphorylation > NADH dehydrogenase complex
Child terms with annotated genes: Cellular respiration > oxidative phosphorylation > NADH dehydrogenase complex > module Q (electron output) > component NQO5 (1); Cellular respiration > oxidative phosphorylation > NADH dehydrogenase complex > module Q (electron output) > component NQO6/PSST (2); Cellular respiration > oxidative phosphorylation > NADH dehydrogenase complex > module Q (electron output) > component NQO9/TYKY (1)
